MapMan bin: Cell division > cell cycle organisation > sister chromatid separation > cohesin dissociation > centromeric cohesion protection factor (SGO)
Species: Chenopodium quinoa
Database: MapMan bin assignment (MapMan store resource 546)
Identifier: 13.2.5.4.2
Parent bin: Cell division > cell cycle organisation > sister chromatid separation > cohesin dissociation

Genes assigned to this bin (2):
- aur62014958-ra
- aur62029178-ra
